Organism: Brachypodium distachyon
Source: MapMan bin assignment (PLAZA 5.0)

Genes assigned to this bin (4):
LOC100845813, LOC100845808, Bradi1g68986, LOC100823231

MapMan bin: Chromatin organisation > DNA methylation > RNA-independent DNA methylation > DNA chromomethylase (CMT)
Identifier: 12.5.2.4
Parent bin: Chromatin organisation > DNA methylation > RNA-independent DNA methylation
